EMBL GEMs Demequina lutea NBRC 106155: Sulfur metabolism
Organism: Demequina lutea NBRC 106155
3 reactions and 1 gene.
The model file names no subsystems; reactions are grouped by the subsystem or pathway that their identifiers have in BiGG, VMH, KEGG or MetaCyc, so a group may be only a fragment of its pathway.

- Reduced FMN + O2 + Taurine => Aminoacetaldehyde + FMN + H+ + H2O + Sulfite in the cytosol. FMNH2 dependent monooxygenase, no gene assigned.
- Aminoacetaldehyde + H2O + NAD+ => Glycine + 2 H+ + NADH in the cytosol. Aminoacetaldehyde oxidation, encoded by WP_062075255.1.
- H2O + 3'-Phosphoadenylyl sulfate => 2 H+ + Adenosine 3',5'-bisphosphate + Sulfate in the cytosol. PAPSSH (EC 3.6.2.2), no gene assigned.